Organism: Caballeronia insecticola RPE64, genome GCF_000402035.1 (Betaproteobacteria); 7 of 8 orthologous groups of one pathway present.

- UbiE, Ubiquinone/menaquinone biosynthesis C-methylase UbiE/MenG (COG2226): BRPE64_RS00270 (WP_016343976.1, 202 aa), BRPE64_RS00975 (WP_044041039.1, 326 aa), BRPE64_RS01410 (WP_016344215.1, 243 aa), BRPE64_RS03255 (WP_016344596.1, 254 aa), BRPE64_RS04220 (WP_016344777.1, 250 aa), BRPE64_RS09350 (WP_044041457.1, 277 aa), BRPE64_RS16120 (WP_016354531.1, 263 aa), BRPE64_RS21240 (WP_016346907.1, 272 aa), BRPE64_RS22595 (WP_016347190.1, 277 aa), BRPE64_RS27575 (WP_016348264.1, 246 aa), BRPE64_RS28195 (WP_051180566.1, 256 aa), BRPE64_RS32060 (WP_051180611.1, 477 aa), BRPE64_RS32180 (WP_016344299.1, 414 aa)
- CypX, Cytochrome P450 (COG2124; EC 1.14.14.46): BRPE64_RS30465 (WP_016348863.1, 780 aa), BRPE64_RS31005 (WP_044044088.1, 391 aa)
- BioF, 7-keto-8-aminopelargonate synthetase (COG0156; EC 2.3.1.47): BRPE64_RS00440 (WP_016344013.1, 396 aa), BRPE64_RS14095 (WP_044042217.1, 400 aa), BRPE64_RS31275 (WP_044044155.1, 441 aa)
- BioA, Adenosylmethionine-8-amino-7-oxononanoate aminotransferase (COG0161; EC 2.6.1.62): BRPE64_RS00445 (WP_044041017.1, 436 aa), BRPE64_RS02195 (WP_016344380.1, 447 aa), BRPE64_RS16095 (WP_016354524.1, 442 aa), BRPE64_RS18520 (WP_016355042.1, 472 aa), BRPE64_RS19030 (WP_016355153.1, 458 aa), BRPE64_RS23635 (WP_016347421.1, 469 aa)
- BioD, Dethiobiotin synthetase (COG0132; EC 6.3.3.3): BRPE64_RS00435 (WP_016344012.1, 233 aa)
- BioB, Biotin synthase (COG0502; EC 2.8.1.6): BRPE64_RS00430 (WP_016344011.1, 356 aa)
- BirA2, Biotin-protein ligase (COG0340; EC 6.3.4.15): BRPE64_RS00770 (WP_016344083.1, 300 aa)
Not found in this genome: BioW (COG1424)

Pathway or system: Biotin biosynthesis.
